AMP biosynthesis via de novo pathway in Peptoniphilus asaccharolyticus DSM 20463

Class: Purine metabolism. Proteins placed by automatic annotation (unreviewed entries).

Sub-pathway: AMP from IMP
Step 2 of 2: adenylosuccinate lyase (EC 4.3.2.2). Genes: SAMN00017477_0854 (A0A1W1UY76)
  N(6)-(1,2-dicarboxyethyl)-AMP = fumarate + AMP [RHEA:16853]
  (2S)-2-[5-amino-1-(5-phospho-beta-D-ribosyl)imidazole-4-carboxamido]succinate = 5-amino-1-(5-phospho-beta-D-ribosyl)imidazole-4-carboxamide + fumarate [RHEA:23920]
